Organism: Solanum lycopersicum
Source: MapMan bin assignment (PLAZA 5.0)

Genes assigned to this bin (1):
- LOC101259582 (zinc finger CCCH domain-containing protein 3)

MapMan bin: RNA processing > pre-mRNA splicing > U12-type-intron-specific minor spliceosome > U11/U12 small nuclear ribonucleoprotein particle (snRNP) > protein factor (U11/U12-20K)
Identifier: 16.2.4.2.1
Parent bin: RNA processing > pre-mRNA splicing > U12-type-intron-specific minor spliceosome > U11/U12 small nuclear ribonucleoprotein particle (snRNP)
